Organism: Streptomyces lunaelactis. Proteins placed by automatic annotation (unreviewed entries).

Sub-pathway: L-ectoine from L-aspartate 4-semialdehyde
Step 1 of 3: diaminobutyrate--2-oxoglutarate transaminase (EC 2.6.1.76). Genes: ectB (SLUN_09010, A0A2R4SZN4)
  L-2,4-diaminobutanoate + 2-oxoglutarate = L-aspartate 4-semialdehyde + L-glutamate [RHEA:11160]
Step 2 of 3: diaminobutyrate acetyltransferase (EC 2.3.1.178). Genes: ectA (SLUN_09005, A0A2R4TE15)
  L-2,4-diaminobutanoate + acetyl-CoA = (2S)-4-acetamido-2-aminobutanoate + CoA + H(+) [RHEA:16901]
Step 3 of 3: ectoine synthase (EC 4.2.1.108). Genes: ectC (SLUN_09015, A0A2R4SZK8)
  (2S)-4-acetamido-2-aminobutanoate = L-ectoine + H2O [RHEA:17281]

Pathway: ectoine biosynthesis (amine and polyamine biosynthesis) in Streptomyces lunaelactis.
